MapMan bin: Nucleotide metabolism > purines > GMP biosynthesis > GMP synthetase (GMPS)
Species: Lonicera japonica
Database: MapMan bin assignment (PLAZA 5.0)
Identifier: 6.1.2.3
Parent bin: Nucleotide metabolism > purines > GMP biosynthesis

Genes assigned to this bin (3):
- Lj2A185G23
- Lj8A221T67
- Lj2A0T39
